Organism: Rhizopus microsporus ATCC 52813. Proteins placed by automatic annotation (unreviewed entries).

Member: 3-hydroxyisobutyrate dehydrogenase (EC 1.1.1.31). Genes: RHIMIDRAFT_206399 (A0A2G4SLW2)
  3-hydroxy-2-methylpropanoate + NAD(+) = 2-methyl-3-oxopropanoate + NADH + H(+) [RHEA:17681]

Pathway: L-valine degradation (amino-acid degradation) in Rhizopus microsporus ATCC 52813.
